A KEGG organism pathway
Organism: Eurytemora carolleeae (Eukaryotes > Animals > other Arthropods > Crustaceans)
Derived from the reference map by orthology, which does not show that the pathway is active here.

Interactions and regulation (reference wiring, genes placed by orthology):
  Key: -> activation, -| inhibition, => induced expression, =| repressed expression, --- binding, -+- dissociation, ..> indirect effect, -/- lost interaction, ... state change.
  111702296 [TGFBR1]/111704787 [TGFBR1] phosphorylates 111696358 [SMAD3]/111704855 [SMAD3]
  the complex of 111703519 [SH3KBP1] + EndoB/111715396 [SH3GL]/111716043 [SH3GL] + Cbl --- Egfr
  the complex of lqf + 111707189 [EPS15] --- Egfr
  Cbl group (Cbl, Traf6, elgi, Su(dx), 111710788 [NEDD4], 111711158 [SMURF]) ubiquitinates Egfr
  111705215 [SRC]/111715535 [SRC] phosphorylates 111704941 [CAV1]/111712068 [CAV2]/111705397 [CAV3]
  Vps45 --- Rbsn-5
  Rbsn-5 --- Past1/111711242 [EHD1]/111715096 [EHD1]
  Past1/111711242 [EHD1]/111715096 [EHD1] --- Rip11
  Rip11 --- Rab11
  Vps60 --- Vps4
  Vps4 --- Vta1
  111712085 [CHMP7] --- shrb
  shrb --- 111697434 [PDCD6IP]
  Chmp1/111703623 [CHMP1] --- the complex of Vps4 + Vta1; Vps2
  111708763 [HGS]/111710628 [HGS] --- Stam

Genes:
  Arf51F (111699154): ADP-ribosylation factor 6 [K07941]
  PIP5K59B (111701952): phosphatidylinositol 4-phosphate 5-kinase type-1 beta isoform X1 [K00889; EC 2.7.1.68]
  111705171: phosphatidylinositol 4-phosphate 5-kinase type-1 alpha [K00889; EC 2.7.1.68]
  111695629: phospholipase D alpha 1 [K01115; EC 3.1.4.4]
  111698486: phospholipase D alpha 2 isoform X1 [K01115; EC 3.1.4.4]
  111698596: phospholipase D alpha 1 [K01115; EC 3.1.4.4]
  111714975: phospholipase D alpha 1 [K01115; EC 3.1.4.4]
  111694985: dynamin isoform X1 [K01528; EC 3.6.5.5]
  111703679: dynamin-1 isoform X1 [K01528; EC 3.6.5.5]
  Chc (111706148): clathrin heavy chain 1 [K04646]
  AP-2alpha (111699946): AP-2 complex subunit alpha [K11824]
  AP-2mu (111710912): LOW QUALITY PROTEIN: AP-2 complex subunit mu-like [K11826]
  AP-2sigma (111700821): AP-2 complex subunit sigma [K11827]
  111702296: TGF-beta receptor type-1 [K04674; EC 2.7.11.30]
  111704787: TGF-beta receptor type-1 [K04674; EC 2.7.11.30]
  Sara (111698077): zinc finger FYVE domain-containing protein 9 [K04679]
  111696358: mothers against decapentaplegic homolog 3 [K23605]
  111704855: mothers against decapentaplegic homolog 3 [K23605]
  Egfr (111709702): epidermal growth factor receptor isoform X1 [K04361; EC 2.7.10.1]
  Cbl (111715513): E3 ubiquitin-protein ligase CBL-B-B [K04707; EC 2.3.2.27]
  111703519: dynamin-binding protein [K12470]
  111715396: endophilin-A [K11247]
  111716043: endophilin-A isoform X1 [K11247]
  EndoB (111710334): endophilin-B2 isoform X1 [K11248]
  Amph (111714639): myc box-dependent-interacting protein 1 isoform X1 [K12562]
  lqf (111708697): epsin-1 isoform X1 [K12471]
  111707189: epidermal growth factor receptor substrate 15-like 1 [K12472]
  111711675: protein spartin [K19366]
  111712955: protein spartin [K19366]
  111710788: E3 ubiquitin-protein ligase Nedd-4 [K10591; EC 2.3.2.26]
  Traf6 (111700075): TNF receptor-associated factor 6 [K03175; EC 2.3.2.27]
  elgi (111707647): E3 ubiquitin-protein ligase NRDP1 [K11981; EC 2.3.2.27]
  111711158: E3 ubiquitin-protein ligase SMURF2 [K04678; EC 2.3.2.26]
  Su(dx) (111707930): E3 ubiquitin-protein ligase Su(dx) [K05633; EC 2.3.2.26]
  Dab (111702877): disabled homolog 2 [K12475]
  Gprk1 (111703766): G protein-coupled receptor kinase 1 [K00910; EC 2.7.11.15]
  Gprk2 (111704102): G protein-coupled receptor kinase 2 [K08291; EC 2.7.11.16]
  krz (111704915): beta-arrestin-1 [K04439]
  111696765: neural Wiskott-Aldrich syndrome protein [K23612]
  111703295: neural Wiskott-Aldrich syndrome protein [K23612]
  Arp2 (111717938): actin-related protein 2 [K17260]
  Arp3 (111699633): actin-related protein 3 [K18584]
  Arpc1 (111695515): actin-related protein 2/3 complex subunit 1B [K05757]
  111713411: actin-related protein 2/3 complex subunit 1A [K05757]
  Arpc2 (111707973): probable actin-related protein 2/3 complex subunit 2 isoform X1 [K05758]
  Arpc3A (111705137): actin-related protein 2/3 complex subunit 3 isoform X1 [K05756]
  111708906: actin-related protein 2/3 complex subunit 3 [K05756]
  111710685: actin-related protein 2/3 complex subunit 3 [K05756]
  Arpc4 (111714910): actin-related protein 2/3 complex subunit 4 [K05755]
  Arpc5 (111702458): actin-related protein 2/3 complex subunit 5 [K05754]
  111714847: WAS/WASL-interacting protein family member 1 [K19475]
  111704824: heat shock 70 kDa protein cognate 4 [K03283]
  111704938: heat shock 70 kDa protein 1 [K03283]
  111704940: heat shock 70 kDa protein 1 [K03283]
  111706680: heat shock 70 kDa protein cognate 4 [K03283]
  111707610: heat shock 70 kDa protein 1 [K03283]
  111711631: heat shock 70 kDa protein [K03283]
  111711752: heat shock 70 kDa protein cognate 4 [K03283]
  111711805: heat shock 70 kDa protein 1 [K03283]
  111717003: heat shock 70 kDa protein 1 [K03283]
  111717007: heat shock 70 kDa protein 1 [K03283]
  SWIP (111694995): WASH complex subunit 4 isoform X1 [K18465]
  Strump (111698335): WASH complex subunit 5 [K18464]
  111704152: WASH complex subunit 2 isoform X1 [K18462]
  111702218: WASH complex subunit 1 isoform X1 [K18461]
  CCDC53 (111714247): WASH complex subunit 3 [K18463]
  cpa (111700600): F-actin-capping protein subunit alpha [K10364]
  cpb (111710438): F-actin-capping protein subunit beta [K10365]
  Vps29 (111711015): vacuolar protein sorting-associated protein 29 [K18467]
  111710615: vacuolar protein sorting-associated protein 26 [K18466]
  Vps35 (111708552): vacuolar protein sorting-associated protein 35 isoform X1 [K18468]
  111701719: sorting nexin-3 [K17918]
  Snx3 (111702905): sorting nexin-12 [K17918]
  111703637: STAM-binding protein-like A isoform X1 [K11866; EC 3.4.19.12]
  Rab7 (111695551): ras-related protein rab7 [K07897; EC 3.6.5.2]
  111708763: hepatocyte growth factor-regulated tyrosine kinase substrate [K12182]
  111710628: hepatocyte growth factor-regulated tyrosine kinase substrate [K12182]
  Stam (111713907): signal transducing adapter molecule 2 [K04705]
  111696446: tumor susceptibility gene 101 protein [K12183]
  111698369: tumor susceptibility gene 101 protein [K12183]
  Vps28 (111713474): vacuolar protein sorting-associated protein 28 homolog [K12184]
  Vps37B (111701337): vacuolar protein sorting-associated protein 37A [K12185]
  lsn (111703198): vacuolar-sorting protein SNF8-like [K12188]
  Vps36 (111714783): vacuolar protein-sorting-associated protein 36-like [K12190]
  Vps25 (111698856): vacuolar protein-sorting-associated protein 25 [K12189]
  111707518: charged multivesicular body protein 6-A [K12195]
  shrb (111699369): charged multivesicular body protein 4b-like [K12194]
  Vps24 (111696683): charged multivesicular body protein 3 isoform X1 [K12193]
  Vps2 (111716374): charged multivesicular body protein 2a [K12191]
  111712085: charged multivesicular body protein 7-like [K15053]
  Vps4 (111717993): vacuolar protein sorting-associated protein 4B [K12196]
  Vta1 (111714883): vacuolar protein sorting-associated protein VTA1 homolog [K12199]
  Chmp1 (111695062): charged multivesicular body protein 1b [K12197]
  111703623: charged multivesicular body protein 1a isoform X1 [K12197]
  Vps60 (111704335): charged multivesicular body protein 5 [K12198]
  Ist1 (111702430): IST1 homolog isoform X1 [K19476]
  111697434: programmed cell death 6-interacting protein-like [K12200]
  Lerp (111714775): cation-independent mannose-6-phosphate receptor [K06564]
  111695931: sorting nexin-2 [K17917]
  111700342: sorting nexin lst-4 [K17917]
  111709799: sorting nexin-2 [K17917]
  111711919: sorting nexin-2 [K17917]
  Snx6 (111699687): sorting nexin-6 [K17920]
  111714503: sorting nexin-5 [K17920]
  111705215: tyrosine-protein kinase Src64B isoform X1 [K05704; EC 2.7.10.2]
  111715535: tyrosine-protein kinase Src64B isoform X1 [K05704; EC 2.7.10.2]
  Rho1 (111704179): ras-like GTP-binding protein Rho1 [K04513]
  111705000: rho-related GTP-binding protein RhoA-D isoform X1 [K04513]
  111713717: ras-like GTP-binding protein rhoA isoform X1 [K04513]
  111704941: caveolin-1 [K06278]
  111712068: caveolin-2 [K12958]
  111705397: caveolin-1 [K12959]
  111698796: LOW QUALITY PROTEIN: EH domain-containing protein 4-like [K12477]
  111707886: early endosome antigen 1 [K12478]
  Rab5 (111698217): ras-related protein Rab-5B isoform X1 [K07888]
  111706423: rab GTPase-binding effector protein 1 [K12480]
  Rbsn-5 (111709747): rabenosyn-5 [K12481]
  111706021: RUN and FYVE domain-containing protein 2 isoform X1 [K12482]
  111713349: protein RUFY3 [K12482]
  Past1 (111696636): EH domain-containing protein 3 [K12483]
  111711242: EH domain-containing protein 1 [K12483]
  111715096: EH domain-containing protein 1-like [K12483]
  Vps45 (111710625): vacuolar protein sorting-associated protein 45-like [K12479]
  Rab10 (111700921): ras-related protein Rab-10-like [K07903]
  Rab8 (111703204): ras-related protein Rab-8A-like [K07901]
  Rab35 (111705191): ras-related protein Rab-35 [K07876]
  Rab11 (111704613): ras-related protein Rab-11B isoform X1 [K07904]
  Rip11 (111713791): uncharacterized protein LOC111713791 isoform X1 [K12484]
  Khc (111702451): kinesin heavy chain [K10396; EC 5.6.1.3]
  111704163: rab11 family-interacting protein 4 isoform X1 [K12485]
  baz (111698290): partitioning defective 3 homolog B isoform X1 [K04237]
  par-6 (111717989): partitioning defective 6 homolog gamma [K06093]
  aPKC (111706221): atypical protein kinase C isoform X1 [K06069; EC 2.7.11.13]
  Cdc42 (111710996): cdc42 homolog [K04393]
  111714505: stromal membrane-associated protein 1 [K12486]
  Git (111704145): ARF GTPase-activating protein GIT2 [K12487]
  111718186: arf-GAP with SH3 domain, ANK repeat and PH domain-containing protein 2 [K12488]
  CenB1A (111702967): arf-GAP with coiled-coil, ANK repeat and PH domain-containing protein 1 [K12489]
  111703330: arf-GAP with GTPase, ANK repeat and PH domain-containing protein 3 [K12491]
  111714448: centaurin-gamma-1A isoform X1 [K12491]
  111715451: centaurin-gamma-1A [K12491]
  ArfGAP1 (111701122): ADP-ribosylation factor GTPase-activating protein 1 isoform X1 [K12492]
  ArfGAP3 (111697481): ADP-ribosylation factor GTPase-activating protein 2 [K12493]
  Efa6 (111714264): PH and SEC7 domain-containing protein 1 [K12494]
  111695457: IQ motif and SEC7 domain-containing protein 1 [K12495]
  111702004: uncharacterized protein LOC111702004 [K12495]
  111704552: IQ motif and SEC7 domain-containing protein 2 [K12495]
  step (111713447): cytohesin-1 [K18441]
  111718227: cytohesin-3 isoform X1 [K18441]
  111701623: brefeldin A-inhibited guanine nucleotide-exchange protein 1 [K18442]
  Sec71 (111716069): brefeldin A-inhibited guanine nucleotide-exchange protein 1 [K18442]
  garz (111708504): Golgi-specific brefeldin A-resistance guanine nucleotide exchange factor 1 [K18443]
  Arf79F (111702295): ADP-ribosylation factor 1 [K07937]
  111705539: ADP-ribosylation factor [K07937]
  Arf102F (111700003): ADP-ribosylation factor 4 [K07939]
  111704270: ADP-ribosylation factor 2 [K07939]

Name of this pathway: Endocytosis - Eurytemora carolleeae
KEGG pathway eaf04144
Class: Cellular Processes > Transport and catabolism
